Protein neddylation in Bagarius yarrelli

Class: Protein modification. Proteins placed by automatic annotation (unreviewed entries).

Other members. Genes: Baya_7778 (A0A556U2I2)
